# Thiamine metabolism - Flavobacterium oryzicola
KEGG pathway foy00730
Organism: Flavobacterium oryzicola (Prokaryotes > Bacteria > Bacteroidota > Flavobacterium)
Genes are placed on KEGG's reference pathway by orthology. The organism may not use every step.
Only part of this genome's gene assignments is listed here.
Class: Metabolism > Metabolism of cofactors and vitamins

Reactions
  L-Tyrosine => Iminoglycine. L-Tyrosine + S-Adenosyl-L-methionine + Reduced acceptor <=> Iminoglycine + 4-Cresol + 5'-Deoxyadenosine + L-Methionine + Acceptor (R10246, EC 4.1.99.19). Catalysed by 2-iminoacetate synthase: thiH (PQ463_20980).
  Thiamin monophosphate => Thiamin diphosphate. ATP + Thiamin monophosphate <=> ADP + Thiamin diphosphate (R00617, EC 2.7.4.16). Catalysed by thiamine-monophosphate kinase: thiL (PQ463_16995).
